Phylloquinone biosynthesis in Brasilonema sennae CENA114

Class: Cofactor biosynthesis. Proteins placed by automatic annotation (unreviewed entries).

Member: o-succinylbenzoate synthase (EC 4.2.1.113). Genes: menC (DP114_28135, A0A856MQE0)
  (1R,6R)-6-hydroxy-2-succinyl-cyclohexa-2,4-diene-1-carboxylate = 2-succinylbenzoate + H2O [RHEA:10196]
Member: 2-succinyl-5-enolpyruvyl-6-hydroxy-3-cyclohexene-1-carboxylic-acid synthase (EC 2.2.1.9). Genes: menD (DP114_23500, A0A856MGW7)
  isochorismate + 2-oxoglutarate + H(+) = 5-enolpyruvoyl-6-hydroxy-2-succinyl-cyclohex-3-ene-1-carboxylate + CO2 [RHEA:25593]
Member: 2-succinyl-6-hydroxy-2,4-cyclohexadiene-1-carboxylate synthase (EC 4.2.99.20). Genes: menH (DP114_07160, A0A856MC86)
  5-enolpyruvoyl-6-hydroxy-2-succinyl-cyclohex-3-ene-1-carboxylate = (1R,6R)-6-hydroxy-2-succinyl-cyclohexa-2,4-diene-1-carboxylate + pyruvate [RHEA:25597]
Member: 1,4-dihydroxy-2-naphthoyl-CoA hydrolase (EC 3.1.2.28). Genes: DP114_28145 (A0A856MKM7)
  1,4-dihydroxy-2-naphthoyl-CoA + H2O = 1,4-dihydroxy-2-naphthoate + CoA + H(+) [RHEA:26309]
Member: 1,4-dihydroxy-2-naphthoyl-CoA synthase (EC 4.1.3.36). Genes: menB (DP114_30450, A0A856MPZ1)
  2-succinylbenzoyl-CoA + H(+) = 1,4-dihydroxy-2-naphthoyl-CoA + H2O [RHEA:26562]
Member: 2-carboxy-1,4-naphthoquinone phytyltransferase (EC 2.5.1.130). Genes: menA (DP114_31200, A0A856MMX1)
  2-carboxy-1,4-naphthoquinone + phytyl diphosphate + H(+) = demethylphylloquinone + CO2 + diphosphate [RHEA:47740]
